Organism: Brenneria goodwinii. Proteins placed by automatic annotation (unreviewed entries).

Sub-pathway: 2-amino-4-hydroxy-6-hydroxymethyl-7,8-dihydropteridine diphosphate from 7,8-dihydroneopterin triphosphate
Step 3 of 4: dihydroneopterin aldolase (EC 4.1.2.25); 7,8-dihydroneopterin epimerase (EC 5.1.99.8). Genes: BN1221_02599 (A0A0G4JW67)
  7,8-dihydroneopterin = 6-hydroxymethyl-7,8-dihydropterin + glycolaldehyde [RHEA:10540]
  7,8-dihydroneopterin = 7,8-dihydromonapterin [RHEA:45328]

Sub-pathway: 7,8-dihydrofolate from 2-amino-4-hydroxy-6-hydroxymethyl-7,8-dihydropteridine diphosphate and 4-aminobenzoate
Step 1 of 2: dihydropteroate synthase (EC 2.5.1.15). Genes: BN1221_00875c (A0A0G4JRA9)
  (7,8-dihydropterin-6-yl)methyl diphosphate + 4-aminobenzoate = 7,8-dihydropteroate + diphosphate [RHEA:19949]
Step 2 of 2: tetrahydrofolate synthase (EC 6.3.2.17); dihydrofolate synthase (EC 6.3.2.12). Genes: BN1221_03158 (A0A0G4JXK1)
  (6S)-5,6,7,8-tetrahydrofolyl-(gamma-L-Glu)(n) + L-glutamate + ATP = (6S)-5,6,7,8-tetrahydrofolyl-(gamma-L-Glu)(n+1) + ADP + phosphate + H(+) [RHEA:10580]
  7,8-dihydropteroate + L-glutamate + ATP = 7,8-dihydrofolate + ADP + phosphate + H(+) [RHEA:23584]
  (6R)-5,10-methylenetetrahydrofolyl-(gamma-L-Glu)(n) + L-glutamate + ATP = (6R)-5,10-methylenetetrahydrofolyl-(gamma-L-Glu)(n+1) + ADP + phosphate + H(+) [RHEA:51912]
  10-formyltetrahydrofolyl-(gamma-L-Glu)(n) + L-glutamate + ATP = 10-formyltetrahydrofolyl-(gamma-L-Glu)(n+1) + ADP + phosphate + H(+) [RHEA:51904]

Sub-pathway: 5,6,7,8-tetrahydrofolate from 7,8-dihydrofolate
Step 1 of 1: dihydrofolate reductase (EC 1.5.1.3). Genes: BN1221_02356 (A0A0G4JVC2)
  (6S)-5,6,7,8-tetrahydrofolate + NADP(+) = 7,8-dihydrofolate + NADPH + H(+) [RHEA:15009]

Not placed at a step:
Other members. Genes: BN1221_02804c (A0A0G4JWR7)

Pathway: tetrahydrofolate biosynthesis (cofactor biosynthesis) in Brenneria goodwinii.
